Organism: Elaeis guineensis
Source: MapMan bin assignment (PLAZA 5.0)

Component (2):
p5.00_sc00076_p0083 p5.00_sc00017_p0293

Component (2):
p5.00_sc00002_p0499, p5.00_sc00231_p0030

MapMan bin: Photosynthesis > photophosphorylation > cyclic electron flow > PGR5-PGRL1 complex
Identifier: 1.1.6.1
Parent bin: Photosynthesis > photophosphorylation > cyclic electron flow
Child terms with annotated genes: Photosynthesis > photophosphorylation > cyclic electron flow > PGR5-PGRL1 complex > component PGR5 (2); Photosynthesis > photophosphorylation > cyclic electron flow > PGR5-PGRL1 complex > component PGRL1 (2)
